# Cell wall organisation > hemicellulose > heteromannan > modification and degradation

Organism: Physcomitrium patens
Source: MapMan bin assignment (MapMan store resource 542)

Cell wall organisation > hemicellulose > heteromannan > modification and degradation > endo-beta-1,4-mannanase (8):
- pp3c13_12000v3.1
- pp3c2_29970v3.1
- pp3c4_28130v3.1
- pp3c5_23790v3.1
- pp3c5_5170v3.1
- pp3c6_22250v3.1
- pp3c6_26420v3.1
- pp3c6_5880v3.1

Identifier: 21.2.3.2
Parent bin: Cell wall organisation > hemicellulose > heteromannan
Child terms with annotated genes: Cell wall organisation > hemicellulose > heteromannan > modification and degradation > endo-beta-1,4-mannanase (8)
